Organism: Paracandidimonas soli. Proteins placed by automatic annotation (unreviewed entries).

Other members. Genes: EV686_105160 (A0A4R3V428)

Pathway: nitrate reduction (assimilation) (nitrogen metabolism) in Paracandidimonas soli.
